Ribosome - Chloroflexus aggregans
KEGG pathway cag03010
Organism: Chloroflexus aggregans (Prokaryotes > Bacteria > Chloroflexota > Chloroflexus)
Derived from the reference map by orthology, which does not show that the pathway is active here.
Class: Genetic Information Processing > Translation

Genes
* Cagg_R0039: 16S ribosomal RNA [K01977]
* Cagg_1475: large subunit ribosomal protein L1 [K02863]
* Cagg_1474: large subunit ribosomal protein L10 [K02864]
* Cagg_1476: large subunit ribosomal protein L11 [K02867]
* Cagg_2994: ribosomal protein L13 [K02871]
* Cagg_3014: large subunit ribosomal protein L14 [K02874]
* Cagg_3005: large subunit ribosomal protein L15 [K02876]
* Cagg_3017: large subunit ribosomal protein L16 [K02878]
* Cagg_2996: large subunit ribosomal protein L17 [K02879]
* Cagg_3008: large subunit ribosomal protein L18 [K02881]
* Cagg_3161: large subunit ribosomal protein L20 [K02887]
* Cagg_3072: large subunit ribosomal protein L21 [K02888]
* Cagg_3019: large subunit ribosomal protein L22 [K02890]
* Cagg_3022: large subunit ribosomal protein L23 [K02892]
* Cagg_3013: large subunit ribosomal protein L24 [K02895]
* Cagg_0673: large subunit ribosomal protein L25 [K02897]
* Cagg_3073: large subunit ribosomal protein L27 [K02899]
* Cagg_3016: large subunit ribosomal protein L29 [K02904]
* Cagg_3024: large subunit ribosomal protein L3 [K02906]
* Cagg_3006: large subunit ribosomal protein L30 [K02907]
* Cagg_3074: large subunit ribosomal protein L31 [K02909]
* Cagg_2988: large subunit ribosomal protein L32 [K02911]
* Cagg_3241: large subunit ribosomal protein L33 [K02913]
* Cagg_1194: large subunit ribosomal protein L34 [K02914]
* Cagg_3162: large subunit ribosomal protein L35 [K02916]
* Cagg_3001: large subunit ribosomal protein L36 [K02919]
* Cagg_3023: large subunit ribosomal protein L4 [K02926]
* Cagg_3012: large subunit ribosomal protein L5 [K02931]
* Cagg_1473: large subunit ribosomal protein L7/L12 [K02935]
* Cagg_2002: large subunit ribosomal protein L9 [K02939]
* Cagg_2999: small subunit ribosomal protein S11 [K02948]
* Cagg_3030: small subunit ribosomal protein S12 [K02950]
* Cagg_3000: small subunit ribosomal protein S13 [K02952]
* Cagg_2521: small subunit ribosomal protein S15 [K02956]
* Cagg_2672: small subunit ribosomal protein S16 [K02959]
* Cagg_3015: small subunit ribosomal protein S17 [K02961]
* Cagg_1459: small subunit ribosomal protein S18 [K02963]
* Cagg_3020: small subunit ribosomal protein S19 [K02965]
* Cagg_0525: small subunit ribosomal protein S2 [K02967]
* Cagg_3179: small subunit ribosomal protein S21 [K02970]
* Cagg_3018: small subunit ribosomal protein S3 [K02982]
* Cagg_2998: small subunit ribosomal protein S4 [K02986]
* Cagg_3007: small subunit ribosomal protein S5 [K02988]
* Cagg_2389: small subunit ribosomal protein S6 [K02990]
* Cagg_3029: small subunit ribosomal protein S7 [K02992]
* Cagg_3010: small subunit ribosomal protein S8 [K02994]
* Cagg_2993: small subunit ribosomal protein S9 [K02996]
